Organism: Ureibacillus thermophilus. Proteins placed by automatic annotation (unreviewed entries).

Sub-pathway: IMP from hypoxanthine
Step 1 of 1: hypoxanthine phosphoribosyltransferase (EC 2.4.2.8). Genes: hpt (DKZ56_01915, A0A4P6UP12)
  IMP + diphosphate = hypoxanthine + 5-phospho-alpha-D-ribose 1-diphosphate [RHEA:17973]
  GMP + diphosphate = guanine + 5-phospho-alpha-D-ribose 1-diphosphate [RHEA:25424]

Pathway: IMP biosynthesis via salvage pathway (purine metabolism) in Ureibacillus thermophilus.
